# Scg2
Organism: Rattus norvegicus (translated from human by orthology)
Evidence: text mining, prediction, high-throughput screens or automatic expansion of pathway diagrams; not curated as such by hand
Identifier: A0A8I6A821

Text-mined or predicted regulation:
- Tbp induces transcription of Scg2 [ExTRI; PMID 1869050, 2050122]
- Prdm14 regulates transcription of Scg2 [PAZAR, DoRothEA confidence D; PMID 20953172]
- Transcription factors without a cited paper, each regulates transcription of Scg2: A0A8I5ZMQ8, Esr1, Fos, Foxa1, Gata2, Gata3, Mitf, Runx1, Tfap2c [PAZAR, DoRothEA confidence D]; Lef1 [ReMap, DoRothEA confidence D]